Purine metabolism in Lelliottia amnigena
Subsystem of Lelliottia_amnigena_S4_bc4_testmultiplegenomes (TheMEMOLab/SalmonMicrobialGenomeAtlas_SMGA), a genome-scale metabolic model of Lelliottia amnigena. It holds 81 reactions and 73 genes.
The model file names no subsystems; reactions are grouped by the subsystem or pathway that their identifiers have in BiGG, VMH, KEGG or MetaCyc, so a group may be only a fragment of its pathway.

reaction | equation | compartment | EC | gene rule | PMID
ATP diphosphohydrolase diphosphate forming | ATP + H2O -> 2 H+ + Diphosphate + AMP | cytosol | 3.6.1.8 | Lelliottia_amnigena_S4_bc4__testmultiplegenomes.RAST.CDS.1390 or Lelliottia_amnigena_S4_bc4__testmultiplegenomes.RAST.CDS.3823 | -
ATP diphosphate lyase cyclizing 3 5 cyclic AMP forming | ATP -> H+ + Diphosphate + CAMP | cytosol | 4.6.1.1 | Lelliottia_amnigena_S4_bc4__testmultiplegenomes.RAST.CDS.2197 | -
adenosine 3 5 phosphate 5 nucleotidohydrolase | H2O + CAMP <-> H+ + AMP | cytosol | 3.1.4.17, 3.1.4.53 | Lelliottia_amnigena_S4_bc4__testmultiplegenomes.RAST.CDS.1644 | -
P1 P4 bis5 adenosyl tetraphosphate nucleotidebisphosphohydrolase | H2O + P1,P4-Bis(5'-adenosyl) tetraphosphate -> 2 ADP | cytosol | 3.6.1.41 | Lelliottia_amnigena_S4_bc4__testmultiplegenomes.RAST.CDS.3058 | -
ATP AMP phosphotransferase | ATP + H+ + AMP <-> 2 ADP | cytosol | 2.7.4.3 | Lelliottia_amnigena_S4_bc4__testmultiplegenomes.RAST.CDS.3393 | -
Urea amidohydrolase | H2O + 2 H+ + Urea -> CO2 + 2 Ammonium | cytosol | 3.5.1.5 | (Lelliottia_amnigena_S4_bc4__testmultiplegenomes.RAST.CDS.1664 and Lelliottia_amnigena_S4_bc4__testmultiplegenomes.RAST.CDS.1671 and Lelliottia_amnigena_S4_bc4__testmultiplegenomes.RAST.CDS.1668 and (Lelliottia_amnigena_S4_bc4__testmultiplegenomes.RAST.CDS.1669 or Lelliottia_amnigena_S4_bc4__testmultiplegenomes.RAST.CDS.1670)) or (Lelliottia_amnigena_S4_bc4__testmultiplegenomes.RAST.CDS.1667 and Lelliottia_amnigena_S4_bc4__testmultiplegenomes.RAST.CDS.1665 and Lelliottia_amnigena_S4_bc4__testmultiplegenomes.RAST.CDS.1666) | -
ATP carbamate phosphotransferase | ATP + CO2 + Ammonium <-> 2 H+ + ADP + Carbamoyl phosphate | cytosol | 2.7.2.2 | Lelliottia_amnigena_S4_bc4__testmultiplegenomes.RAST.CDS.2891 | -
AMP phosphoribohydrolase | H2O + AMP <-> Adenine + Alpha-D-Ribose 5-phosphate | cytosol | 3.2.2.4 | Lelliottia_amnigena_S4_bc4__testmultiplegenomes.RAST.CDS.695 or Lelliottia_amnigena_S4_bc4__testmultiplegenomes.RAST.CDS.696 | -
AMP diphosphate phospho D ribosyltransferase | Adenine + 5-Phospho-alpha-D-ribose 1-diphosphate -> H+ + Diphosphate + AMP | cytosol | 2.4.2.7, 2.4.2.8 | Lelliottia_amnigena_S4_bc4__testmultiplegenomes.RAST.CDS.3388 | -
Adenosine phosphate alpha D ribosyltransferase | Phosphate + Adenosine <-> Adenine + Alpha-D-Ribose 1-phosphate | cytosol | 2.4.2.1 | Lelliottia_amnigena_S4_bc4__testmultiplegenomes.RAST.CDS.3002 | -
Deoxyadenosine orthophosphate ribosyltransferase | Phosphate + Deoxyadenosine <-> Adenine + 2-Deoxy-D-ribose 1-phosphate | cytosol | 2.4.2.1 | Lelliottia_amnigena_S4_bc4__testmultiplegenomes.RAST.CDS.3002 | -
Deoxyguanosine orthophosphate ribosyltransferase | Phosphate + Deoxyguanosine <-> Guanine + 2-Deoxy-D-ribose 1-phosphate | cytosol | 2.4.2.1, 2.4.2.4 | Lelliottia_amnigena_S4_bc4__testmultiplegenomes.RAST.CDS.3002 | -
Deoxyinosine orthophosphate ribosyltransferase | Phosphate + Deoxyinosine <-> Hypoxanthine + 2-Deoxy-D-ribose 1-phosphate | cytosol | 2.4.2.1, 2.4.2.4 | Lelliottia_amnigena_S4_bc4__testmultiplegenomes.RAST.CDS.3002 | -
IMP diphosphate phospho D ribosyltransferase | 5-Phospho-alpha-D-ribose 1-diphosphate + Hypoxanthine -> H+ + Diphosphate + IMP | cytosol | 2.4.2.8 | Lelliottia_amnigena_S4_bc4__testmultiplegenomes.RAST.CDS.3140 | -
Inosine 5 monophosphate phosphohydrolase | H2O + IMP -> Phosphate + Inosine | cytosol | 3.1.3.5, 3.1.3.99 | Lelliottia_amnigena_S4_bc4__testmultiplegenomes.RAST.CDS.1369 or (Lelliottia_amnigena_S4_bc4__testmultiplegenomes.RAST.CDS.3398 or Lelliottia_amnigena_S4_bc4__testmultiplegenomes.RAST.CDS.3800) or (Lelliottia_amnigena_S4_bc4__testmultiplegenomes.RAST.CDS.1082 or Lelliottia_amnigena_S4_bc4__testmultiplegenomes.RAST.CDS.1369 or Lelliottia_amnigena_S4_bc4__testmultiplegenomes.RAST.CDS.2220) | -
ATP inosine 5 phosphotransferase | ATP + Inosine -> H+ + ADP + IMP | cytosol | 2.7.1.73 | Lelliottia_amnigena_S4_bc4__testmultiplegenomes.RAST.CDS.3395 | -
IMP 1 2 hydrolase decyclizing | H2O + IMP <-> 5-Formamido-1-(5-phospho-D-ribosyl)imidazole-4-carboxamide | cytosol | 2.1.2.3, 3.5.4.10 | Lelliottia_amnigena_S4_bc4__testmultiplegenomes.RAST.CDS.2640 | -
10 Formyltetrahydrofolate 5 phosphoribosyl 5 amino 4 imidazolecarboxamide formyltransferase | 10-Formyltetrahydrofolate + 5-Amino-1-(5-Phospho-D-ribosyl)imidazole-4-carboxamide <-> 5,6,7,8-Tetrahydrofolate + 5-Formamido-1-(5-phospho-D-ribosyl)imidazole-4-carboxamide | cytosol | 2.1.2.3 | Lelliottia_amnigena_S4_bc4__testmultiplegenomes.RAST.CDS.2640 | -
10 Formyltetrahydrofolate 5 phosphoribosylglycinamide formyltransferase | 10-Formyltetrahydrofolate + N1-(5-Phospho-D-ribosyl)glycinamide <-> H+ + 5,6,7,8-Tetrahydrofolate + N2-Formyl-N1-(5-phospho-D-ribosyl)glycinamide | cytosol | 2.1.2.2 | Lelliottia_amnigena_S4_bc4__testmultiplegenomes.RAST.CDS.1080 | -
5 Phosphoribosylformylglycinamide L glutamine amido ligase ADP forming | ATP + H2O + L-Glutamine + N2-Formyl-N1-(5-phospho-D-ribosyl)glycinamide -> H+ + ADP + Phosphate + L-Glutamate + 2-(Formamido)-N1-(5-phospho-D-ribosyl)acetamidine | cytosol | 6.3.5.3 | Lelliottia_amnigena_S4_bc4__testmultiplegenomes.RAST.CDS.1133 and Lelliottia_amnigena_S4_bc4__testmultiplegenomes.RAST.CDS.1133 | -
2 Formamido N1 5 phosphoribosylacetamidine cyclo ligase ADP forming | ATP + 2-(Formamido)-N1-(5-phospho-D-ribosyl)acetamidine -> H+ + ADP + Phosphate + 5-amino-1-(5-phospho-D-ribosyl)imidazole | cytosol | 6.3.3.1 | Lelliottia_amnigena_S4_bc4__testmultiplegenomes.RAST.CDS.1078 or Lelliottia_amnigena_S4_bc4__testmultiplegenomes.RAST.CDS.1079 | -
5 amino 1 5 phospho D ribosylimidazole carbon dioxide ligase ADP forming | ATP + Bicarbonate + 5-amino-1-(5-phospho-D-ribosyl)imidazole -> H+ + ADP + Phosphate + 5-phosphoribosyl-5-carboxyaminoimidazole | cytosol | 6.3.4.18 | Lelliottia_amnigena_S4_bc4__testmultiplegenomes.RAST.CDS.3416 | -
5 carboxyamino 1 5 phospho D ribosylimidazole carboxymutase | 5-phosphoribosyl-5-carboxyaminoimidazole <-> 5-amino-1-(5-phospho-D-ribosyl)imidazole-4-carboxylate | cytosol | 5.4.99.18 | Lelliottia_amnigena_S4_bc4__testmultiplegenomes.RAST.CDS.3417 | -
1 5 Phosphoribosyl 5 amino 4 carboxyimidazole L aspartate ligase ADP forming | ATP + L-Aspartate + 5-amino-1-(5-phospho-D-ribosyl)imidazole-4-carboxylate -> H+ + ADP + Phosphate + (S)-2-[5-Amino-1-(5-phospho-D-ribosyl)imidazole-4-carboxamido]succinate | cytosol | 6.3.2.6 | Lelliottia_amnigena_S4_bc4__testmultiplegenomes.RAST.CDS.1061 | -
1 5 Phosphoribosyl 5 amino 4 N succinocarboxamide imidazole AMP lyase | (S)-2-[5-Amino-1-(5-phospho-D-ribosyl)imidazole-4-carboxamido]succinate <-> H+ + Fumarate + 5-Amino-1-(5-Phospho-D-ribosyl)imidazole-4-carboxamide | cytosol | 4.3.2.2 | Lelliottia_amnigena_S4_bc4__testmultiplegenomes.RAST.CDS.4051 | -
1 5 Phosphoribosyl 5 amino 4 imidazolecarboxamide pyrophosphate phosphoribosyltransferase | H+ + Diphosphate + 5-Amino-1-(5-Phospho-D-ribosyl)imidazole-4-carboxamide <-> 5-Phospho-alpha-D-ribose 1-diphosphate + 5a4icamide | cytosol | 2.4.2.7 | Lelliottia_amnigena_S4_bc4__testmultiplegenomes.RAST.CDS.3388 | -
5 phosphoribosylamine diphosphate phospho alpha D ribosyltransferase glutamate amidating | H2O + L-Glutamine + 5-Phospho-alpha-D-ribose 1-diphosphate -> H+ + Diphosphate + L-Glutamate + 5-Phospho-beta-D-ribosylamine | cytosol | 2.4.2.14 | Lelliottia_amnigena_S4_bc4__testmultiplegenomes.RAST.CDS.974 | -
5 Phospho D ribosylamine glycine ligase ADP forming | ATP + Glycine + 5-Phospho-beta-D-ribosylamine -> H+ + ADP + Phosphate + N1-(5-Phospho-D-ribosyl)glycinamide | cytosol | 6.3.4.13 | Lelliottia_amnigena_S4_bc4__testmultiplegenomes.RAST.CDS.2638 or Lelliottia_amnigena_S4_bc4__testmultiplegenomes.RAST.CDS.2639 | -
GMP diphosphate 5 phospho alpha D ribosyltransferase | 5-Phospho-alpha-D-ribose 1-diphosphate + Guanine -> H+ + Diphosphate + GMP | cytosol | 2.4.2.22, 2.4.2.7, 2.4.2.8 | Lelliottia_amnigena_S4_bc4__testmultiplegenomes.RAST.CDS.3140 or Lelliottia_amnigena_S4_bc4__testmultiplegenomes.RAST.CDS.3236 | -
ATP GMP phosphotransferase | ATP + H+ + GMP <-> ADP + GDP | cytosol | 2.7.4.8 | Lelliottia_amnigena_S4_bc4__testmultiplegenomes.RAST.CDS.2498 | -
inosine 5 phosphate NADP plus oxidoreductase aminating | 2 H+ + Nicotinamide adenine dinucleotide phosphate - reduced + GMP -> Ammonium + Nicotinamide adenine dinucleotide phosphate + IMP | cytosol | 1.6.6.8, 1.7.1.7 | Lelliottia_amnigena_S4_bc4__testmultiplegenomes.RAST.CDS.3113 | -
IMP NAD plus oxidoreductase | H2O + Nicotinamide adenine dinucleotide + IMP <-> H+ + Nicotinamide adenine dinucleotide - reduced + Xanthosine 5'-phosphate | cytosol | 1.1.1.205 | Lelliottia_amnigena_S4_bc4__testmultiplegenomes.RAST.CDS.1090 | -
Xanthosine 5 phosphate L glutamine amido ligase AMP forming | ATP + H2O + L-Glutamine + Xanthosine 5'-phosphate -> 3 H+ + Diphosphate + AMP + L-Glutamate + GMP | cytosol | 6.3.5.2 | Lelliottia_amnigena_S4_bc4__testmultiplegenomes.RAST.CDS.1089 or Lelliottia_amnigena_S4_bc4__testmultiplegenomes.RAST.CDS.1089 | -
Guanosine 5 monophosphate phosphohydrolase | H2O + GMP -> Phosphate + Guanosine | cytosol | 3.1.3.5 | Lelliottia_amnigena_S4_bc4__testmultiplegenomes.RAST.CDS.1369 or (Lelliottia_amnigena_S4_bc4__testmultiplegenomes.RAST.CDS.3398 or Lelliottia_amnigena_S4_bc4__testmultiplegenomes.RAST.CDS.3800) or (Lelliottia_amnigena_S4_bc4__testmultiplegenomes.RAST.CDS.1082 or Lelliottia_amnigena_S4_bc4__testmultiplegenomes.RAST.CDS.1369 or Lelliottia_amnigena_S4_bc4__testmultiplegenomes.RAST.CDS.2220) | -
ATP guanosine 5 phosphotransferase | ATP + Guanosine -> H+ + ADP + GMP | cytosol | 2.7.1.73 | Lelliottia_amnigena_S4_bc4__testmultiplegenomes.RAST.CDS.3395 | -
guanosine phosphate alpha D ribosyltransferase | Phosphate + Guanosine <-> Alpha-D-Ribose 1-phosphate + Guanine | cytosol | 2.4.2.1, 2.4.2.15 | Lelliottia_amnigena_S4_bc4__testmultiplegenomes.RAST.CDS.3002 | -
Guanine aminohydrolase | H2O + H+ + Guanine -> Ammonium + Xanthine | cytosol | 3.5.4.3 | Lelliottia_amnigena_S4_bc4__testmultiplegenomes.RAST.CDS.2112 | -
XMP pyrophosphate phosphoribosyltransferase | 5-Phospho-alpha-D-ribose 1-diphosphate + Xanthine -> H+ + Diphosphate + Xanthosine 5'-phosphate | cytosol | 2.4.2.22, 2.4.2.8 | Lelliottia_amnigena_S4_bc4__testmultiplegenomes.RAST.CDS.3236 | -
Xanthosine 5 phosphate phosphohydrolase | H2O + Xanthosine 5'-phosphate -> Phosphate + Xanthosine | cytosol | 3.1.3.5 | Lelliottia_amnigena_S4_bc4__testmultiplegenomes.RAST.CDS.1369 or (Lelliottia_amnigena_S4_bc4__testmultiplegenomes.RAST.CDS.3800 or Lelliottia_amnigena_S4_bc4__testmultiplegenomes.RAST.CDS.3398) or (Lelliottia_amnigena_S4_bc4__testmultiplegenomes.RAST.CDS.1082 or Lelliottia_amnigena_S4_bc4__testmultiplegenomes.RAST.CDS.1369 or Lelliottia_amnigena_S4_bc4__testmultiplegenomes.RAST.CDS.2220) | -
Xanthosine orthophosphate ribosyltransferase | Phosphate + Xanthosine <-> Alpha-D-Ribose 1-phosphate + Xanthine | cytosol | 2.4.2.-, 2.4.2.1 | Lelliottia_amnigena_S4_bc4__testmultiplegenomes.RAST.CDS.3002 | -
inosine phosphate alpha D ribosyltransferase | Phosphate + Inosine <-> Alpha-D-Ribose 1-phosphate + Hypoxanthine | cytosol | 2.4.2.1, 2.4.2.15 | Lelliottia_amnigena_S4_bc4__testmultiplegenomes.RAST.CDS.3002 | -
IMP L aspartate ligase GDP forming | GTP + L-Aspartate + IMP -> 2 H+ + Phosphate + GDP + N6-(1,2-Dicarboxyethyl)-AMP | cytosol | 6.3.4.4 | Lelliottia_amnigena_S4_bc4__testmultiplegenomes.RAST.CDS.2795 | -
N6 1 2 dicarboxyethylAMP AMP lyase fumarate forming | N6-(1,2-Dicarboxyethyl)-AMP <-> AMP + Fumarate | cytosol | 4.3.2.2 | Lelliottia_amnigena_S4_bc4__testmultiplegenomes.RAST.CDS.4051 or Lelliottia_amnigena_S4_bc4__testmultiplegenomes.RAST.CDS.4051 | -
Adenosine 5 monophosphate phosphohydrolase | H2O + AMP -> Phosphate + Adenosine | cytosol | 3.1.3.5 | (Lelliottia_amnigena_S4_bc4__testmultiplegenomes.RAST.CDS.3603 or Lelliottia_amnigena_S4_bc4__testmultiplegenomes.RAST.CDS.3602) or Lelliottia_amnigena_S4_bc4__testmultiplegenomes.RAST.CDS.2005 or Lelliottia_amnigena_S4_bc4__testmultiplegenomes.RAST.CDS.1369 or (Lelliottia_amnigena_S4_bc4__testmultiplegenomes.RAST.CDS.3398 or Lelliottia_amnigena_S4_bc4__testmultiplegenomes.RAST.CDS.3800) | -
Adenosine aminohydrolase | H2O + H+ + Adenosine -> Ammonium + Inosine | cytosol | 3.5.4.4 | Lelliottia_amnigena_S4_bc4__testmultiplegenomes.RAST.CDS.4279 | -
GDP phosphohydrolase | H2O + GDP -> 2 H+ + Phosphate + GMP | cytosol | 3.6.1.42, 3.6.1.5, 3.6.1.6 | Lelliottia_amnigena_S4_bc4__testmultiplegenomes.RAST.CDS.2527 | -
ATP GDP phosphotransferase | ATP + GDP <-> ADP + GTP | cytosol | 2.7.4.6 | Lelliottia_amnigena_S4_bc4__testmultiplegenomes.RAST.CDS.1101 | -
GTP phosphohydrolase | H2O + GTP -> H+ + Phosphate + GDP | cytosol | 3.6.1.15, 3.6.1.5, 3.6.5.1 | Lelliottia_amnigena_S4_bc4__testmultiplegenomes.RAST.CDS.2781 | -
GTP diphosphohydrolase diphosphate forming | H2O + GTP -> 2 H+ + Diphosphate + GMP | cytosol | 3.6.1.19, 3.6.1.8 | Lelliottia_amnigena_S4_bc4__testmultiplegenomes.RAST.CDS.1390 | -
ATP GTP 3 diphosphotransferase | ATP + GTP -> 2 H+ + AMP + Guanosine 3'-diphosphate 5'-triphosphate | cytosol | 2.7.6.5 | Lelliottia_amnigena_S4_bc4__testmultiplegenomes.RAST.CDS.1391 or (Lelliottia_amnigena_S4_bc4__testmultiplegenomes.RAST.CDS.2496 or Lelliottia_amnigena_S4_bc4__testmultiplegenomes.RAST.CDS.2495) | -
guanosine 3 diphosphate 5 triphosphate 5 phosphohydrolase | H2O + Guanosine 3'-diphosphate 5'-triphosphate -> H+ + Phosphate + Guanosine 3',5'-bis(diphosphate) | cytosol | 3.6.1.11, 3.6.1.40 | Lelliottia_amnigena_S4_bc4__testmultiplegenomes.RAST.CDS.2220 | -
guanosine 3 5 bisdiphosphate 3 diphosphohydrolase | H2O + Guanosine 3',5'-bis(diphosphate) -> Diphosphate + GDP | cytosol | 3.1.7.2 | Lelliottia_amnigena_S4_bc4__testmultiplegenomes.RAST.CDS.2495 or Lelliottia_amnigena_S4_bc4__testmultiplegenomes.RAST.CDS.2496 | -
GTP pyruvate 2 O phosphotransferase | Pyruvate + GTP -> H+ + Phosphoenolpyruvate + GDP | cytosol | 2.7.1.40 | Lelliottia_amnigena_S4_bc4__testmultiplegenomes.RAST.CDS.445 or Lelliottia_amnigena_S4_bc4__testmultiplegenomes.RAST.CDS.4214 | -
dATP pyruvate 2 O phosphotransferase | Pyruvate + DATP <-> H+ + Phosphoenolpyruvate + DADP | cytosol | 2.7.1.40 | Lelliottia_amnigena_S4_bc4__testmultiplegenomes.RAST.CDS.4214 or Lelliottia_amnigena_S4_bc4__testmultiplegenomes.RAST.CDS.445 | -
ATP dADP phosphotransferase | ATP + DADP <-> ADP + DATP | cytosol | 2.7.4.6 | Lelliottia_amnigena_S4_bc4__testmultiplegenomes.RAST.CDS.1101 | -
ATP dAMP phosphotransferase | ATP + H+ + DAMP <-> ADP + DADP | cytosol | 2.7.4.11, 2.7.4.3 | Lelliottia_amnigena_S4_bc4__testmultiplegenomes.RAST.CDS.3393 | -
dGTP pyruvate 2 O phosphotransferase | Pyruvate + DGTP <-> H+ + Phosphoenolpyruvate + DGDP | cytosol | 2.7.1.40 | Lelliottia_amnigena_S4_bc4__testmultiplegenomes.RAST.CDS.4214 or Lelliottia_amnigena_S4_bc4__testmultiplegenomes.RAST.CDS.445 | -
ATP dGDP phosphotransferase | ATP + DGDP <-> ADP + DGTP | cytosol | 2.7.4.6 | Lelliottia_amnigena_S4_bc4__testmultiplegenomes.RAST.CDS.1101 | -
2 Deoxyguanosine 5 triphosphate diphosphohydrolase | H2O + DGTP -> 2 H+ + Diphosphate + DGMP | cytosol | 3.6.1.-, 3.6.1.19 | Lelliottia_amnigena_S4_bc4__testmultiplegenomes.RAST.CDS.1390 | -
2 Deoxyguanosine 5 monophosphate phosphohydrolase | H2O + DGMP -> Phosphate + Deoxyguanosine | cytosol | 3.1.3.5 | (Lelliottia_amnigena_S4_bc4__testmultiplegenomes.RAST.CDS.2220 or Lelliottia_amnigena_S4_bc4__testmultiplegenomes.RAST.CDS.1369 or Lelliottia_amnigena_S4_bc4__testmultiplegenomes.RAST.CDS.1082) or Lelliottia_amnigena_S4_bc4__testmultiplegenomes.RAST.CDS.1369 or (Lelliottia_amnigena_S4_bc4__testmultiplegenomes.RAST.CDS.3800 or Lelliottia_amnigena_S4_bc4__testmultiplegenomes.RAST.CDS.3398) | -
dGTP triphosphohydrolase | H2O + DGTP <-> Inorganic triphosphate + Deoxyguanosine | cytosol | 3.1.5.1 | Lelliottia_amnigena_S4_bc4__testmultiplegenomes.RAST.CDS.3170 | -
ATP dGMP phosphotransferase | ATP + H+ + DGMP <-> ADP + DGDP | cytosol | 2.7.4.12, 2.7.4.8 | Lelliottia_amnigena_S4_bc4__testmultiplegenomes.RAST.CDS.2498 | -
ATP sulfate adenylyltransferase | ATP + Sulfate <-> Diphosphate + Adenosine 5'-phosphosulfate | cytosol | 2.7.7.4 | Lelliottia_amnigena_S4_bc4__testmultiplegenomes.RAST.CDS.1377 or Lelliottia_amnigena_S4_bc4__testmultiplegenomes.RAST.CDS.1376 | -
ATP adenylylsulfate 3 phosphotransferase | ATP + Adenosine 5'-phosphosulfate -> H+ + ADP + 3'-Phosphoadenylyl sulfate | cytosol | 2.7.1.25 | Lelliottia_amnigena_S4_bc4__testmultiplegenomes.RAST.CDS.1375 | -
ADP ribose ribophosphohydrolase | H2O + ADPribose -> 2 H+ + AMP + Alpha-D-Ribose 5-phosphate | cytosol | 3.6.1.-, 3.6.1.13, 3.6.1.21 | Lelliottia_amnigena_S4_bc4__testmultiplegenomes.RAST.CDS.1646 | -
2 Deoxyadenosine 5 monophosphate phosphohydrolase | H2O + DAMP -> Phosphate + Deoxyadenosine | cytosol | 3.1.3.5 | (Lelliottia_amnigena_S4_bc4__testmultiplegenomes.RAST.CDS.3398 or Lelliottia_amnigena_S4_bc4__testmultiplegenomes.RAST.CDS.3800) or Lelliottia_amnigena_S4_bc4__testmultiplegenomes.RAST.CDS.1369 or (Lelliottia_amnigena_S4_bc4__testmultiplegenomes.RAST.CDS.2220 or Lelliottia_amnigena_S4_bc4__testmultiplegenomes.RAST.CDS.1369 or Lelliottia_amnigena_S4_bc4__testmultiplegenomes.RAST.CDS.1082) | -
Deoxyadenosine aminohydrolase | H2O + H+ + Deoxyadenosine -> Ammonium + Deoxyinosine | cytosol | 3.5.4.4 | Lelliottia_amnigena_S4_bc4__testmultiplegenomes.RAST.CDS.4279 | -
XTP pyrophosphohydrolase | H2O + XTP -> 2 H+ + Diphosphate + Xanthosine 5'-phosphate | cytosol | 3.6.1.-, 3.6.1.19, 3.6.1.66 | Lelliottia_amnigena_S4_bc4__testmultiplegenomes.RAST.CDS.1529 | -
ATP dIDP phosphotransferase | ATP + DIDP; 2'-deoxyinosine-5'-diphosphate(3-) <-> ADP + DITP(4-) | cytosol | 2.7.4.6 | Lelliottia_amnigena_S4_bc4__testmultiplegenomes.RAST.CDS.1101 | -
2 Deoxyinosine 5 triphosphate pyrophosphohydrolase | H2O + DITP(4-) -> 2 H+ + Diphosphate + DIMP C10H12N4O7P | cytosol | 3.6.1.-, 3.6.1.19 | Lelliottia_amnigena_S4_bc4__testmultiplegenomes.RAST.CDS.1529 | -
2 3 Cyclic AMP 3 nucleotidohydrolase | H2O + 2',3'-Cyclic AMP -> H+ + 3 AMP | cytosol | 3.1.4.16 | Lelliottia_amnigena_S4_bc4__testmultiplegenomes.RAST.CDS.2828 | -
2 3 Cyclic GMP 3 nucleotidohydrolase | H2O + 2',3'-Cyclic GMP -> H+ + Guanosine 3 phosphate | cytosol | 3.1.4.16 | Lelliottia_amnigena_S4_bc4__testmultiplegenomes.RAST.CDS.2828 | -
5 hydroxyisourate amidohydrolase | H2O + 5-Hydroxyisourate -> H+ + 5hxudidzcba | cytosol | 3.5.2.17 | Lelliottia_amnigena_S4_bc4__testmultiplegenomes.RAST.CDS.2460 | -
R06605 | 5hxudidzcba -> CO2 + alltn_R | cytosol | - | unknown gene | -
2 Deoxyadenosine 5 diphosphate oxidized thioredoxin 2 oxidoreductase | ADP + Reduced thioredoxin -> H2O + DADP + Oxidized thioredoxin | cytosol | 1.17.4.1 | (Lelliottia_amnigena_S4_bc4__testmultiplegenomes.RAST.CDS.1304 and Lelliottia_amnigena_S4_bc4__testmultiplegenomes.RAST.CDS.1305 and Lelliottia_amnigena_S4_bc4__testmultiplegenomes.RAST.CDS.1303) or Lelliottia_amnigena_S4_bc4__testmultiplegenomes.RAST.CDS.912 or Lelliottia_amnigena_S4_bc4__testmultiplegenomes.RAST.CDS.911 | -
2 Deoxyadenosine 5 triphosphate oxydized thioredoxin 2 oxidoreductase | ATP + Reduced thioredoxin -> H2O + DATP + Oxidized thioredoxin | cytosol | 1.17.4.2 | Lelliottia_amnigena_S4_bc4__testmultiplegenomes.RAST.CDS.2873 | -
2 Deoxyguanosine 5 diphosphate oxidized thioredoxin 2 oxidoreductase | GDP + Reduced thioredoxin -> H2O + DGDP + Oxidized thioredoxin | cytosol | 1.17.4.1 | (Lelliottia_amnigena_S4_bc4__testmultiplegenomes.RAST.CDS.1304 and Lelliottia_amnigena_S4_bc4__testmultiplegenomes.RAST.CDS.1305 and Lelliottia_amnigena_S4_bc4__testmultiplegenomes.RAST.CDS.1303) or Lelliottia_amnigena_S4_bc4__testmultiplegenomes.RAST.CDS.2218 or Lelliottia_amnigena_S4_bc4__testmultiplegenomes.RAST.CDS.912 or Lelliottia_amnigena_S4_bc4__testmultiplegenomes.RAST.CDS.911 | -
2 Deoxyguanosine 5 triphosphate oxydized thioredoxin 2 oxidoreductase | GTP + Reduced thioredoxin -> H2O + DGTP + Oxidized thioredoxin | cytosol | 1.17.4.2 | Lelliottia_amnigena_S4_bc4__testmultiplegenomes.RAST.CDS.2873 | -
ITP phosphohydrolase | H2O + ITP -> H+ + Phosphate + IDP | cytosol | 3.6.1.-, 3.6.1.15, 3.6.1.5 | Lelliottia_amnigena_S4_bc4__testmultiplegenomes.RAST.CDS.3014 | -
ATP IDP phosphotransferase | ATP + IDP <-> ADP + ITP | cytosol | 2.7.4.6 | Lelliottia_amnigena_S4_bc4__testmultiplegenomes.RAST.CDS.1101 | -
Inosine 5 triphosphate pyrophosphohydrolase | H2O + ITP -> 2 H+ + Diphosphate + IMP | cytosol | 3.6.1.-, 3.6.1.19, 3.6.1.8 | Lelliottia_amnigena_S4_bc4__testmultiplegenomes.RAST.CDS.1529 | -

Genes: Lelliottia_amnigena_S4_bc4__testmultiplegenomes.RAST.CDS.1390, Lelliottia_amnigena_S4_bc4__testmultiplegenomes.RAST.CDS.3823, Lelliottia_amnigena_S4_bc4__testmultiplegenomes.RAST.CDS.2197, Lelliottia_amnigena_S4_bc4__testmultiplegenomes.RAST.CDS.3058, Lelliottia_amnigena_S4_bc4__testmultiplegenomes.RAST.CDS.3393, Lelliottia_amnigena_S4_bc4__testmultiplegenomes.RAST.CDS.1664, Lelliottia_amnigena_S4_bc4__testmultiplegenomes.RAST.CDS.1671, Lelliottia_amnigena_S4_bc4__testmultiplegenomes.RAST.CDS.1668, Lelliottia_amnigena_S4_bc4__testmultiplegenomes.RAST.CDS.1669, Lelliottia_amnigena_S4_bc4__testmultiplegenomes.RAST.CDS.1670, Lelliottia_amnigena_S4_bc4__testmultiplegenomes.RAST.CDS.1667, Lelliottia_amnigena_S4_bc4__testmultiplegenomes.RAST.CDS.1665, Lelliottia_amnigena_S4_bc4__testmultiplegenomes.RAST.CDS.1666, Lelliottia_amnigena_S4_bc4__testmultiplegenomes.RAST.CDS.2891, Lelliottia_amnigena_S4_bc4__testmultiplegenomes.RAST.CDS.695, Lelliottia_amnigena_S4_bc4__testmultiplegenomes.RAST.CDS.696, Lelliottia_amnigena_S4_bc4__testmultiplegenomes.RAST.CDS.3603, Lelliottia_amnigena_S4_bc4__testmultiplegenomes.RAST.CDS.3602, Lelliottia_amnigena_S4_bc4__testmultiplegenomes.RAST.CDS.2005, Lelliottia_amnigena_S4_bc4__testmultiplegenomes.RAST.CDS.1369, Lelliottia_amnigena_S4_bc4__testmultiplegenomes.RAST.CDS.3398, Lelliottia_amnigena_S4_bc4__testmultiplegenomes.RAST.CDS.3800, Lelliottia_amnigena_S4_bc4__testmultiplegenomes.RAST.CDS.3388, Lelliottia_amnigena_S4_bc4__testmultiplegenomes.RAST.CDS.1644, Lelliottia_amnigena_S4_bc4__testmultiplegenomes.RAST.CDS.2527, Lelliottia_amnigena_S4_bc4__testmultiplegenomes.RAST.CDS.1101, Lelliottia_amnigena_S4_bc4__testmultiplegenomes.RAST.CDS.2498, Lelliottia_amnigena_S4_bc4__testmultiplegenomes.RAST.CDS.2781, Lelliottia_amnigena_S4_bc4__testmultiplegenomes.RAST.CDS.2495, Lelliottia_amnigena_S4_bc4__testmultiplegenomes.RAST.CDS.2496, Lelliottia_amnigena_S4_bc4__testmultiplegenomes.RAST.CDS.1391, Lelliottia_amnigena_S4_bc4__testmultiplegenomes.RAST.CDS.445, Lelliottia_amnigena_S4_bc4__testmultiplegenomes.RAST.CDS.4214, Lelliottia_amnigena_S4_bc4__testmultiplegenomes.RAST.CDS.1375, Lelliottia_amnigena_S4_bc4__testmultiplegenomes.RAST.CDS.1377, Lelliottia_amnigena_S4_bc4__testmultiplegenomes.RAST.CDS.1376, Lelliottia_amnigena_S4_bc4__testmultiplegenomes.RAST.CDS.3014, Lelliottia_amnigena_S4_bc4__testmultiplegenomes.RAST.CDS.1529, Lelliottia_amnigena_S4_bc4__testmultiplegenomes.RAST.CDS.1646, Lelliottia_amnigena_S4_bc4__testmultiplegenomes.RAST.CDS.974, Lelliottia_amnigena_S4_bc4__testmultiplegenomes.RAST.CDS.4051, Lelliottia_amnigena_S4_bc4__testmultiplegenomes.RAST.CDS.1082, Lelliottia_amnigena_S4_bc4__testmultiplegenomes.RAST.CDS.2220, Lelliottia_amnigena_S4_bc4__testmultiplegenomes.RAST.CDS.2640, Lelliottia_amnigena_S4_bc4__testmultiplegenomes.RAST.CDS.1090, Lelliottia_amnigena_S4_bc4__testmultiplegenomes.RAST.CDS.3395, Lelliottia_amnigena_S4_bc4__testmultiplegenomes.RAST.CDS.3140, Lelliottia_amnigena_S4_bc4__testmultiplegenomes.RAST.CDS.3113, Lelliottia_amnigena_S4_bc4__testmultiplegenomes.RAST.CDS.2795, Lelliottia_amnigena_S4_bc4__testmultiplegenomes.RAST.CDS.3236, Lelliottia_amnigena_S4_bc4__testmultiplegenomes.RAST.CDS.1089, Lelliottia_amnigena_S4_bc4__testmultiplegenomes.RAST.CDS.4279, Lelliottia_amnigena_S4_bc4__testmultiplegenomes.RAST.CDS.3002, Lelliottia_amnigena_S4_bc4__testmultiplegenomes.RAST.CDS.2112, Lelliottia_amnigena_S4_bc4__testmultiplegenomes.RAST.CDS.3170, Lelliottia_amnigena_S4_bc4__testmultiplegenomes.RAST.CDS.2828, Lelliottia_amnigena_S4_bc4__testmultiplegenomes.RAST.CDS.2638, Lelliottia_amnigena_S4_bc4__testmultiplegenomes.RAST.CDS.2639, Lelliottia_amnigena_S4_bc4__testmultiplegenomes.RAST.CDS.1078, Lelliottia_amnigena_S4_bc4__testmultiplegenomes.RAST.CDS.1079, Lelliottia_amnigena_S4_bc4__testmultiplegenomes.RAST.CDS.1080, Lelliottia_amnigena_S4_bc4__testmultiplegenomes.RAST.CDS.1133, Lelliottia_amnigena_S4_bc4__testmultiplegenomes.RAST.CDS.1061, Lelliottia_amnigena_S4_bc4__testmultiplegenomes.RAST.CDS.2460, Lelliottia_amnigena_S4_bc4__testmultiplegenomes.RAST.CDS.3416, Lelliottia_amnigena_S4_bc4__testmultiplegenomes.RAST.CDS.3417, Lelliottia_amnigena_S4_bc4__testmultiplegenomes.RAST.CDS.1304, Lelliottia_amnigena_S4_bc4__testmultiplegenomes.RAST.CDS.1305, Lelliottia_amnigena_S4_bc4__testmultiplegenomes.RAST.CDS.1303, Lelliottia_amnigena_S4_bc4__testmultiplegenomes.RAST.CDS.912, Lelliottia_amnigena_S4_bc4__testmultiplegenomes.RAST.CDS.911, Lelliottia_amnigena_S4_bc4__testmultiplegenomes.RAST.CDS.2873, Lelliottia_amnigena_S4_bc4__testmultiplegenomes.RAST.CDS.2218